KBase model GCF_000016665.1: Streptomycin biosynthesis
Organism: Roseiflexus sp. RS-1
6 reactions and 13 genes.
The model file names no subsystems; reactions are grouped by the subsystem or pathway that their identifiers have in BiGG, VMH, KEGG or MetaCyc, so a group may be only a fragment of its pathway.

reaction | equation | compartment | EC | gene rule | PMID
rxn01675_c0: dTTP:alpha-D-glucose-1-phosphate thymidylyltransferase | Glucose-1-phosphate + TTP <-> PPi + dTDPglucose | cytosol | 2.7.7.24 | ROSERS_RS10395 and ROSERS_RS21290 and ROSERS_RS04575 and ROSERS_RS13655 | -
rxn01997_c0: dTDPglucose 4,6-hydro-lyase | dTDPglucose -> H2O + dTDP-4-oxo-6-deoxy-D-glucose | cytosol | 4.2.1.46 | ROSERS_RS21140 and ROSERS_RS08340 | -
rxn02000_c0: dTDP-4-dehydro-6-deoxy-D-glucose 3,5-epimerase | dTDP-4-oxo-6-deoxy-D-glucose <-> dTDP-4-oxo-L-rhamnose | cytosol | 5.1.3.13 | ROSERS_RS21125 | -
rxn02003_c0: dTDP-6-deoxy-L-mannose:NADP+ 4-oxidoreductase | NADP + dTDP-rhamnose <-> NADPH + H+ + dTDP-4-oxo-L-rhamnose | cytosol | 1.1.1.133 | ROSERS_RS07325 and ROSERS_RS23645 | -
rxn00883_c0: 1D-myo-Inositol 3-phosphate phosphohydrolase | H2O + Inositol 3-phosphate -> Phosphate + L-Inositol | cytosol | 3.1.3.25 | ROSERS_RS17060 | -
rxn00879_c0: myo-Inositol:NAD+ 2-oxidoreductase | NAD + L-Inositol <-> NADH + H+ + 2-Inosose | cytosol | 1.1.1.18 | ROSERS_RS12980 and ROSERS_RS05845 and ROSERS_RS12900 | -